Organism: Allomeiothermus silvanus DSM 9946. Proteins placed by automatic annotation (unreviewed entries).

Sub-pathway: sn-glycerol 3-phosphate from glycerol
Step 1 of 1: glycerol kinase (EC 2.7.1.30). Genes: glpK (Mesil_1029, D7BCP9)
  glycerol + ATP = sn-glycerol 3-phosphate + ADP + H(+) [RHEA:21644]

Pathway: glycerol degradation via glycerol kinase pathway (polyol metabolism) in Allomeiothermus silvanus DSM 9946.
